Organism: Desulfatibacillum aliphaticivorans. Proteins placed by automatic annotation (unreviewed entries).

Member: phosphatidylglycerol--prolipoprotein diacylglyceryl transferase (EC 2.5.1.145). Genes: lgt (Dalk_1768, B8FFR0)
  L-cysteinyl-[prolipoprotein] + a 1,2-diacyl-sn-glycero-3-phospho-(1'-sn-glycerol) = an S-1,2-diacyl-sn-glyceryl-L-cysteinyl-[prolipoprotein] + sn-glycerol 1-phosphate + H(+) [RHEA:56712]

Pathway: lipoprotein biosynthesis (diacylglyceryl transfer) (protein modification) in Desulfatibacillum aliphaticivorans.
